Pathway: Lysine biosynthesis - Pseudoduganella chitinolytica
KEGG pathway tct00300
Organism: Pseudoduganella chitinolytica (Prokaryotes > Bacteria > Betaproteobacteria > Pseudoduganella)
Derived from the reference map by orthology, which does not show that the pathway is active here.
Class: Metabolism > Amino acid metabolism

Lysine biosynthesis, succinyl-DAP pathway, aspartate => lysine (module M00016, complete in this genome):
Step 1: L-Aspartate => 4-Phospho-L-aspartate. ATP + L-Aspartate <=> ADP + 4-Phospho-L-aspartate (R00480, EC 2.7.2.4). Catalysed by aspartate kinase: PX653_10425.
Step 2: 4-Phospho-L-aspartate => L-Aspartate 4-semialdehyde. L-Aspartate 4-semialdehyde + Orthophosphate + NADP+ <=> 4-Phospho-L-aspartate + NADPH + H+ (R02291, EC 1.2.1.11). Catalysed by aspartate-semialdehyde dehydrogenase: asd (PX653_00935).
Step 3: L-Aspartate 4-semialdehyde => (2S,4S)-4-Hydroxy-2,3,4,5-tetrahydrodipicolinate. L-Aspartate 4-semialdehyde + Pyruvate <=> (2S,4S)-4-Hydroxy-2,3,4,5-tetrahydrodipicolinate + H2O (R10147, EC 4.3.3.7). Catalysed by 4-hydroxy-tetrahydrodipicolinate synthase: dapA (PX653_00660).
Step 4: (2S,4S)-4-Hydroxy-2,3,4,5-tetrahydrodipicolinate => 2,3,4,5-Tetrahydrodipicolinate. 2,3,4,5-Tetrahydrodipicolinate + NAD+ + H2O <=> (2S,4S)-4-Hydroxy-2,3,4,5-tetrahydrodipicolinate + NADH + H+ (R04198, EC 1.17.1.8). Catalysed by 4-hydroxy-tetrahydrodipicolinate reductase: dapB (PX653_19495). Alternatively: 2,3,4,5-Tetrahydrodipicolinate + NADP+ + H2O <=> (2S,4S)-4-Hydroxy-2,3,4,5-tetrahydrodipicolinate + NADPH + H+ (R04199, EC 1.17.1.8). Catalysed by 4-hydroxy-tetrahydrodipicolinate reductase: dapB.
Step 5: 2,3,4,5-Tetrahydrodipicolinate => N-Succinyl-2-L-amino-6-oxoheptanedioate. Succinyl-CoA + 2,3,4,5-Tetrahydrodipicolinate + H2O <=> CoA + N-Succinyl-2-L-amino-6-oxoheptanedioate (R04365, EC 2.3.1.117). Catalysed by 2,3,4,5-tetrahydropyridine-2,6-dicarboxylate N-succinyltransferase: dapD (PX653_02730).
Step 6: N-Succinyl-2-L-amino-6-oxoheptanedioate <=> N-Succinyl-LL-2,6-diaminoheptanedioate. N-Succinyl-LL-2,6-diaminoheptanedioate + 2-Oxoglutarate <=> N-Succinyl-2-L-amino-6-oxoheptanedioate + L-Glutamate (R04475, EC 2.6.1.17). Catalysed by N-succinyldiaminopimelate aminotransferase: dapC (PX653_02735).
Step 7: N-Succinyl-LL-2,6-diaminoheptanedioate => LL-2,6-Diaminoheptanedioate. N-Succinyl-LL-2,6-diaminoheptanedioate + H2O <=> Succinate + LL-2,6-Diaminoheptanedioate (R02734, EC 3.5.1.18). Catalysed by succinyl-diaminopimelate desuccinylase: dapE (PX653_02715).
Step 8: LL-2,6-Diaminoheptanedioate <=> meso-2,6-Diaminoheptanedioate (R02735, EC 5.1.1.7). Catalysed by diaminopimelate epimerase: dapF (PX653_23695).
Step 9: meso-2,6-Diaminoheptanedioate => L-Lysine. meso-2,6-Diaminoheptanedioate <=> L-Lysine + CO2 (R00451, EC 4.1.1.20). Catalysed by diaminopimelate decarboxylase: PX653_05740, PX653_20535, lysA (PX653_24465).

Further reactions:
* 2-Oxoadipate <=> L-2-Aminoadipate. L-2-Aminoadipate + 2-Oxoglutarate <=> 2-Oxoadipate + L-Glutamate (R01939, EC 2.6.1.39). Catalysed by 2-aminoadipate transaminase: PX653_02880.
* meso-2,6-Diaminoheptanedioate => UDP-N-acetylmuramoyl-L-alanyl-gamma-D-glutamyl-meso-2,6-diaminopimelate. ATP + UDP-N-acetylmuramoyl-L-alanyl-D-glutamate + meso-2,6-Diaminoheptanedioate <=> ADP + Orthophosphate + UDP-N-acetylmuramoyl-L-alanyl-gamma-D-glutamyl-meso-2,6-diaminopimelate (R02788, EC 6.3.2.13). Catalysed by UDP-N-acetylmuramoyl-L-alanyl-D-glutamate--2,6-diaminopimelate ligase: PX653_15795.
* UDP-N-acetylmuramoyl-L-alanyl-gamma-D-glutamyl-meso-2,6-diaminopimelate => UDP-N-acetylmuramoyl-L-alanyl-D-glutamyl-6-carboxy-L-lysyl-D-alanyl-D-alanine. ATP + UDP-N-acetylmuramoyl-L-alanyl-gamma-D-glutamyl-meso-2,6-diaminopimelate + D-Alanyl-D-alanine <=> ADP + Orthophosphate + UDP-N-acetylmuramoyl-L-alanyl-D-glutamyl-6-carboxy-L-lysyl-D-alanyl-D-alanine (R04617, EC 6.3.2.10). Catalysed by UDP-N-acetylmuramoyl-tripeptide--D-alanyl-D-alanine ligase: murF (PX653_15790).
* L-Homoserine <=> L-Aspartate 4-semialdehyde. L-Homoserine + NAD+ <=> L-Aspartate 4-semialdehyde + NADH + H+ (R01773, EC 1.1.1.3). Catalysed by homoserine dehydrogenase: PX653_01160.
* L-Homoserine <=> L-Aspartate 4-semialdehyde. L-Homoserine + NADP+ <=> L-Aspartate 4-semialdehyde + NADPH + H+ (R01775, EC 1.1.1.3). Catalysed by homoserine dehydrogenase: PX653_01160.

Modules complete in this genome:
* Lysine biosynthesis, succinyl-DAP pathway, aspartate => lysine (M00016)
